OB07G10700 targets
Oryza brachyantha, PlantRegMap

Method: promoter motif matches that lie in conserved elements or pass the FunTFBS conservation filter

Targets with a functional binding site (FunTFBS) (21):
OB01G12850, OB10G13070, OB11G12530, OB07G19090, OB01G13340, OB03G44450, OB01G25440, OB02G16350, OB03G20130, OB08G13580, OB03G44400, OB01G27760, OB03G45260, OB01G25430, OB12G10860, OB01G25290, OB03G13130, OB10G16000, OB07G18940, OB05G31020, OB07G26000

Targets with a motif in a conserved element (39):
OB01G25330 OB01G32710 OB01G34080 OB01G42250 OB01G43790 OB01G44820 OB01G45650 OB01G45670 OB01G48670 OB01G49000 OB01G53290 OB02G15630 OB02G32850 OB03G17170 OB03G21730 OB03G37870 OB03G40310 OB03G42510 OB03G43500 OB05G21660 OB05G25840 OB05G26760 OB05G30920 OB05G34810 OB06G20160
OB07G10490 OB07G23540 OB07G24300 OB07G32090 OB08G11900 OB08G28540 OB09G22800 OB09G25360 OB11G10330 OB11G12230 OB11G25920 OB12G26380 OB12G26670 OB12G26710
